A KEGG organism pathway
Organism: Streptomyces koyangensis (Prokaryotes > Bacteria > Actinomycetota > Streptomyces)
Genes are placed on KEGG's reference pathway by orthology. The organism may not use every step.

Reaction sequence 1:
1. 3-Phospho-D-glycerate => 3-Phosphonooxypyruvate. 3-Phospho-D-glycerate + NAD+ <=> 3-Phosphonooxypyruvate + NADH + H+ (R01513, EC 1.1.1.95). Catalysed by D-3-phosphoglycerate dehydrogenase / 2-oxoglutarate reductase: D0C37_08145.
2. 3-Phosphonooxypyruvate => O-Phospho-L-serine. O-Phospho-L-serine + 2-Oxoglutarate <=> 3-Phosphonooxypyruvate + L-Glutamate (R04173, EC 2.6.1.52). Catalysed by phosphoserine aminotransferase: serC (D0C37_13225).
3. O-Phospho-L-serine => L-Serine. O-Phospho-L-serine + H2O <=> L-Serine + Orthophosphate (R00582, EC 3.1.3.3). Catalysed by phosphoserine phosphatase: serB (D0C37_27085).

Reaction sequence 2:
1. 5-Amino-6-(1-D-ribitylamino)uracil => 5-Amino-5-(4-hydroxybenzyl)-6-(D-ribitylimino)-5,6-dihydrouracil. 5-Amino-6-(1-D-ribitylamino)uracil + L-Tyrosine + S-Adenosyl-L-methionine <=> 5-Amino-5-(4-hydroxybenzyl)-6-(D-ribitylimino)-5,6-dihydrouracil + Iminoglycine + L-Methionine + 5'-Deoxyadenosine (R12161, EC 2.5.1.147). Catalysed by FO synthase: D0C37_12855.
2. 5-Amino-5-(4-hydroxybenzyl)-6-(D-ribitylimino)-5,6-dihydrouracil => 7,8-Didemethyl-8-hydroxy-5-deazariboflavin. 5-Amino-5-(4-hydroxybenzyl)-6-(D-ribitylimino)-5,6-dihydrouracil + S-Adenosyl-L-methionine <=> 7,8-Didemethyl-8-hydroxy-5-deazariboflavin + Ammonia + L-Methionine + 5'-Deoxyadenosine (R12162, EC 4.3.1.32). Catalysed by FO synthase: D0C37_12855.
3. New starting compound: (2S)-2-Phospholactate => (2S)-Lactyl-2-diphospho-5'-guanosine. (2S)-2-Phospholactate + GTP <=> (2S)-Lactyl-2-diphospho-5'-guanosine + Diphosphate (R09397, EC 2.7.7.68). Catalysed by 2-phospho-L-lactate/phosphoenolpyruvate guanylyltransferase: cofC (D0C37_07825).
4. (2S)-Lactyl-2-diphospho-5'-guanosine + 7,8-Didemethyl-8-hydroxy-5-deazariboflavin => Coenzyme F420-0. 7,8-Didemethyl-8-hydroxy-5-deazariboflavin + (2S)-Lactyl-2-diphospho-5'-guanosine <=> Coenzyme F420-0 + GMP (R09398, EC 2.7.8.28). Catalysed by LPPG:FO 2-phospho-L-lactate transferase: D0C37_11380.
5. Coenzyme F420-0 => Coenzyme F420-1. Coenzyme F420-0 + GTP + L-Glutamate <=> Coenzyme F420-1 + GDP + Orthophosphate (R09399, EC 6.3.2.31). Catalysed by dehydro coenzyme F420 reductase / coenzyme F420-0:L-glutamate ligase / coenzyme F420-1:gamma-L-glutamate ligase: D0C37_11385.
6. Coenzyme F420-1 => Coenzyme F420. Coenzyme F420-1 + GTP + L-Glutamate <=> Coenzyme F420 + GDP + Orthophosphate (R09400, EC 6.3.2.34). Catalysed by dehydro coenzyme F420 reductase / coenzyme F420-0:L-glutamate ligase / coenzyme F420-1:gamma-L-glutamate ligase: D0C37_11385.

Reaction sequence 3 (genes listed for only part of it):
1. D-Ribulose 5-phosphate + Formaldehyde => D-arabino-Hex-3-ulose 6-phosphate. Reaction R05338. No gene is listed for this step.
2. D-arabino-Hex-3-ulose 6-phosphate <=> D-Fructose 6-phosphate (R05339, EC 5.3.1.27). Catalysed by 6-phospho-3-hexuloisomerase: D0C37_01170.
3. D-Fructose 6-phosphate => D-Fructose 1,6-bisphosphate. ATP + D-Fructose 6-phosphate <=> ADP + D-Fructose 1,6-bisphosphate (R00756, EC 2.7.1.11). Catalysed by ATP-dependent phosphofructokinase / diphosphate-dependent phosphofructokinase: D0C37_08605, D0C37_30015.
4. D-Fructose 1,6-bisphosphate <=> D-Glyceraldehyde 3-phosphate. D-Fructose 1,6-bisphosphate <=> Glycerone phosphate + D-Glyceraldehyde 3-phosphate (R01068, EC 4.1.2.13). Catalysed by fructose-bisphosphate aldolase, class II: D0C37_13940, D0C37_15455.

Further reactions:
Glycine => L-Serine. 5,10-Methylenetetrahydrofolate + Glycine + H2O <=> Tetrahydrofolate + L-Serine (R00945, EC 2.1.2.1). Catalysed by glycine hydroxymethyltransferase: D0C37_08340, D0C37_12710.
2-Phospho-D-glycerate <=> Phosphoenolpyruvate. 2-Phospho-D-glycerate <=> Phosphoenolpyruvate + H2O (R00658, EC 4.2.1.11). Catalysed by enolase 1/2/3: D0C37_11800, D0C37_12840.
Phosphoenolpyruvate => Oxaloacetate. Orthophosphate + Oxaloacetate <=> H2O + Phosphoenolpyruvate + CO2 (R00345, EC 4.1.1.31). Catalysed by phosphoenolpyruvate carboxylase: D0C37_12065.
Oxaloacetate => (S)-Malate. (S)-Malate + NAD+ <=> Oxaloacetate + NADH + H+ (R00342, EC 1.1.1.37). Catalysed by malate dehydrogenase: D0C37_21060.
Acetate <=> Acetyl phosphate. ATP + Acetate <=> ADP + Acetyl phosphate (R00315, EC 2.7.2.1). Catalysed by acetate kinase: D0C37_08615.
Acetyl phosphate <=> Acetyl-CoA. Acetyl-CoA + Orthophosphate <=> CoA + Acetyl phosphate (R00230, EC 2.3.1.8). Catalysed by phosphate acetyltransferase: D0C37_08610.
Acetate <=> Acetyl-CoA. ATP + Acetate + CoA <=> AMP + Diphosphate + Acetyl-CoA (R00235, EC 6.2.1.1). Catalysed by acetyl-CoA synthetase: D0C37_04525, acs (D0C37_17880).
(2R)-3-Sulfolactate => 3-Sulfopyruvate. (2R)-3-Sulfolactate + NAD+ <=> 3-Sulfopyruvate + NADH + H+ (R07136, EC 1.1.1.37). Catalysed by malate dehydrogenase: D0C37_21060.
D-Fructose 1,6-bisphosphate => D-Fructose 6-phosphate. D-Fructose 1,6-bisphosphate + H2O <=> D-Fructose 6-phosphate + Orthophosphate (R00762, EC 3.1.3.11). Catalysed by fructose-1,6-bisphosphatase II: glpX (D0C37_22350).
L-Serine => 5,10-Methylenetetrahydromethanopterin. L-Serine + 5,6,7,8-Tetrahydromethanopterin <=> 5,10-Methylenetetrahydromethanopterin + Glycine + H2O (R09099, EC 2.1.2.1). Catalysed by glycine hydroxymethyltransferase: D0C37_08340, D0C37_12710.
2-Phospho-D-glycerate <=> 3-Phospho-D-glycerate (R01518, EC 5.4.2.11). Catalysed by 2,3-bisphosphoglycerate-dependent phosphoglycerate mutase: D0C37_14410; 2,3-bisphosphoglycerate-dependent phosphoglycerate mutase: D0C37_11940, D0C37_13750.
Phosphoenolpyruvate => Enolpyruvoyl-2-diphospho-5'-guanosine. Phosphoenolpyruvate + GTP <=> Enolpyruvoyl-2-diphospho-5'-guanosine + Diphosphate (R12646, EC 2.7.7.105). Catalysed by 2-phospho-L-lactate/phosphoenolpyruvate guanylyltransferase: cofC.
Enolpyruvoyl-2-diphospho-5'-guanosine + 7,8-Didemethyl-8-hydroxy-5-deazariboflavin => Dehydro coenzyme F420-0. Enolpyruvoyl-2-diphospho-5'-guanosine + 7,8-Didemethyl-8-hydroxy-5-deazariboflavin <=> GMP + Dehydro coenzyme F420-0 (R12648, EC 2.7.8.28). Catalysed by LPPG:FO 2-phospho-L-lactate transferase: D0C37_11380.
Dehydro coenzyme F420-0 => Coenzyme F420-0. Coenzyme F420-0 + FMN <=> Dehydro coenzyme F420-0 + Reduced FMN (R12720, EC 1.3.8.17). Catalysed by dehydro coenzyme F420 reductase / coenzyme F420-0:L-glutamate ligase / coenzyme F420-1:gamma-L-glutamate ligase: D0C37_11385.
Formaldehyde => Formate. Formaldehyde + NAD+ + H2O <=> Formate + NADH + H+ (R00604, EC 1.2.1.46). Catalysed by glutathione-independent formaldehyde dehydrogenase: D0C37_06005.
S-(Hydroxymethyl)glutathione => S-Formylglutathione. S-(Hydroxymethyl)glutathione + NAD+ <=> S-Formylglutathione + NADH + H+ (R06983, EC 1.1.1.284). Catalysed by S-(hydroxymethyl)glutathione dehydrogenase / alcohol dehydrogenase: D0C37_27575.

Compounds on the reference map, across all species:
CO2; Pyruvate; Acetyl-CoA; Acetate; Oxaloacetate; Glycine; Glyoxylate; Formate; L-Serine; Formaldehyde; Phosphoenolpyruvate; L-Tyrosine; D-Fructose 6-phosphate; Tetrahydrofolate; Glycerone phosphate; D-Glyceraldehyde 3-phosphate; Methanol; 5,10-Methylenetetrahydrofolate; (S)-Malate; Hydroxypyruvate; Glycerone; 3-Phospho-D-glycerate; D-Ribulose 5-phosphate; Methylamine; Acetyl phosphate; D-Xylulose 5-phosphate; CO; D-Glycerate; 2-Oxoadipate; D-Fructose 1,6-bisphosphate; Tyramine; Dimethylamine; Trimethylamine; Sulfoacetaldehyde; 2-Phospho-D-glycerate; Methanofuran; Coenzyme F420; Formylmethanofuran; O-Phospho-L-serine; S-Formylglutathione; N-Methyl-L-glutamate; Reduced coenzyme F420; Trimethylamine N-oxide; 5,6,7,8-Tetrahydromethanopterin; 5-Formyl-5,6,7,8-tetrahydromethanopterin; Methane; 3-Phosphonooxypyruvate; Coenzyme M; 2-(Methylthio)ethanesulfonate; 5,10-Methenyltetrahydromethanopterin; L-Malyl-CoA; 5,10-Methylenetetrahydromethanopterin; 5-Methyl-5,6,7,8-tetrahydromethanopterin; Coenzyme B; 5-Amino-6-(1-D-ribitylamino)uracil; Coenzyme M 7-mercaptoheptanoylthreonine-phosphate heterodisulfide; 3-Sulfopyruvate; D-arabino-Hex-3-ulose 6-phosphate; (2R)-O-Phospho-3-sulfolactate; (2R)-3-Sulfolactate; S-(Hydroxymethyl)glutathione; (R)-(Homo)2-citrate; 2-Oxopimelate; 2-Oxosuberate; 7-Oxoheptanoic acid; 7-Mercaptoheptanoic acid; 7-Mercaptoheptanoylthreonine; (-)-threo-Iso(homo)2-citrate; (R)-(Homo)3-citrate; (-)-threo-Iso(homo)3-citrate; 5-Methyl-H4SPT; Tetrahydrosarcinapterin; Coenzyme F420-3; Coenzyme F420-1; Coenzyme F420-0; 7,8-Didemethyl-8-hydroxy-5-deazariboflavin; (2S)-Lactyl-2-diphospho-5'-guanosine; (2S)-2-Phospholactate; cis-(Homo)2-aconitate; cis-(Homo)3-aconitate; gamma-Glutamyltyramine; (5-Formylfuran-3-yl)methyl phosphate; [5-(Aminomethyl)furan-3-yl]methyl phosphate; [5-(Aminomethyl)furan-3-yl]methyl diphosphate; (4-{4-[2-(gamma-L-Glutamylamino)ethyl]phenoxymethyl}furan-2-yl)methanamine; 5-Amino-5-(4-hydroxybenzyl)-6-(D-ribitylimino)-5,6-dihydrouracil; Dehydro coenzyme F420-0; Enolpyruvoyl-2-diphospho-5'-guanosine

Name of this pathway: Methane metabolism - Streptomyces koyangensis
KEGG pathway sky00680
Class: Metabolism > Energy metabolism

Methane is metabolized principally by methanotrophs and methanogens in the global carbon cycle. Methanotrophs consume methane as the only source of carbon, while methanogens produce methane as a metabolic byproduct. Methylotrophs, which are microorganisms that can obtain energy for growth by oxidizing one-carbon compounds, such as methanol and methane, are situated between methanotrophs and methanogens. Methanogens can obtain energy for growth by converting a limited number of substrates to methane under anaerobic conditions. Three types of methanogenic pathways are known: CO2 to methane, methanol to methane, and acetate to methane. Methanogens use 2-mercaptoethanesulfonate (CoM; coenzyme M) as the terminal methyl carrier in methanogenesis and have four enzymes for CoM biosynthesis. Coenzyme B-Coenzyme M heterodisulfide reductase (Hdr), requiring for the final reaction steps of methanogenic pathway, is divided into two types: cytoplasmic HdrABC in most methanogens and membrane-bound HdrED in Methanosarcina species. In methanotrophs and methyltrophs methane is oxidized to form formaldehyde, which is at the diverging point for further oxidation to CO2 for energy source and assimilation for biosynthesis. There are three pathways that convert formaldehyde to C2 or C3 compounds: serine pathway, ribulose monophosphate pathway, and xylulose monophosphate pathway. The first two pathways are found in prokaryotes and the third is found in yeast. As a special case of methylotrophs, various amines can be used as carbon sources in trimethylamine metabolism.

Modules complete in this genome:
Serine biosynthesis, glycerate-3P => serine (M00020)

Related pathways:
Glycolysis / Gluconeogenesis; Pentose phosphate pathway; Glycine, serine and threonine metabolism; Lysine biosynthesis; Glyoxylate and dicarboxylate metabolism; Other carbon fixation pathways; Riboflavin metabolism; Folate biosynthesis; Nitrogen metabolism; Sulfur metabolism
